Protoporphyrin-IX biosynthesis in Parvularcula dongshanensis

Class: Porphyrin-containing compound metabolism. Proteins placed by automatic annotation (unreviewed entries).

Sub-pathway: 5-aminolevulinate from glycine
Step 1 of 1: 5-aminolevulinate synthase (EC 2.3.1.37). Genes: GGQ59_000070 (A0A840I0D3)
  succinyl-CoA + glycine + H(+) = 5-aminolevulinate + CO2 + CoA [RHEA:12921]

Sub-pathway: coproporphyrinogen-III from 5-aminolevulinate
Step 1 of 4: porphobilinogen synthase (EC 4.2.1.24). Genes: GGQ59_000072 (A0A840I034)
  2 5-aminolevulinate = porphobilinogen + 2 H2O + H(+) [RHEA:24064]
Step 2 of 4: hydroxymethylbilane synthase (EC 2.5.1.61). Genes: hemC (GGQ59_000059, A0A840HYA9)
  4 porphobilinogen + H2O = hydroxymethylbilane + 4 NH4(+) [RHEA:13185]
Step 4 of 4: uroporphyrinogen decarboxylase (EC 4.1.1.37). Genes: hemE (GGQ59_000536, A0A840HYW6)
  uroporphyrinogen III + 4 H(+) = coproporphyrinogen III + 4 CO2 [RHEA:19865]

Sub-pathway: protoporphyrinogen-IX from coproporphyrinogen-III (O2 route)
Step 1 of 1: coproporphyrinogen oxidase (EC 1.3.3.3). Genes: hemF (GGQ59_002328, A0A840I4S8)
  coproporphyrinogen III + O2 + 2 H(+) = protoporphyrinogen IX + 2 CO2 + 2 H2O [RHEA:18257]

Sub-pathway: protoporphyrin-IX from protoporphyrinogen-IX
Step 1 of 1. Genes: GGQ59_000535 (A0A840I110)
  protoporphyrinogen IX + 3 A = protoporphyrin IX + 3 AH2 [RHEA:62000]
